# D-Amino acid metabolism - Bifidobacterium actinocoloniiforme
KEGG pathway bact00470
Organism: Bifidobacterium actinocoloniiforme (Prokaryotes > Bacteria > Actinomycetota > Bifidobacterium)
Genes are placed on KEGG's reference pathway by orthology. The organism may not use every step.
Class: Metabolism > Metabolism of other amino acids

## Reactions
  L-Alanine <=> D-Alanine (R00401, EC 5.1.1.1). Catalysed by alanine racemase: AB656_03680.
  D-Alanine => D-Alanyl-D-alanine. ATP + 2 D-Alanine <=> ADP + Orthophosphate + D-Alanyl-D-alanine (R01150, EC 6.3.2.4). Catalysed by D-alanine-D-alanine ligase: AB656_05715, AB656_07215.
  L-Aspartate <=> D-Aspartate (R00491, EC 5.1.1.13). Catalysed by aspartate racemase: AB656_03075.
  D-Glutamate => UDP-N-acetylmuramoyl-L-alanyl-D-glutamate. ATP + UDP-N-acetylmuramoyl-L-alanine + D-Glutamate <=> ADP + Orthophosphate + UDP-N-acetylmuramoyl-L-alanyl-D-glutamate (R02783, EC 6.3.2.9). Catalysed by UDP-N-acetylmuramoylalanine--D-glutamate ligase: AB656_00975.
  L-Glutamate <=> D-Glutamate (R00260, EC 5.1.1.3). Catalysed by glutamate racemase: AB656_00725.
  D-Serine <=> Pyruvate. D-Serine <=> Pyruvate + Ammonia (R00221, EC 4.3.1.18). Catalysed by D-serine dehydratase: AB656_05545.

## Compounds on the reference map, across all species
Pyruvate; L-Glutamate; 2-Oxoglutarate; Oxaloacetate; Glycine; L-Alanine; L-Lysine; L-Aspartate; L-Arginine; L-Glutamine; L-Serine; L-Methionine; L-Ornithine; L-Phenylalanine; Acetaldehyde; L-Cysteine; D-Alanine; Putrescine; L-Histidine; L-Proline; Phenylpyruvate; L-Threonine; D-Glutamate; D-Aspartate; 5-Aminopentanoate; 2,5-Dioxopentanoate; D-Ornithine; N-Acetyl-L-glutamate; LL-2,6-Diaminoheptanedioate; meso-2,6-Diaminoheptanedioate; UDP-N-acetylmuramoyl-L-alanyl-D-glutamate; D-Lysine; D-Serine; D-Proline; D-Arginine; D-Cysteine; D-Glutamine; D-Threonine; D-Methionine; D-Alanyl-D-alanine; 5-Amino-2-oxopentanoic acid; Hydroxyproline; 4-Methylthio-2-oxobutanoic acid; Bacitracin; Cadaverine; D-Lombricine; 5-Oxo-D-proline; D-Phenylalanine; N-Phospho-D-lombricine; 6-Amino-2-oxohexanoate; 2-Amino-4-oxopentanoic acid; cis-4-Hydroxy-D-proline; 1-Pyrroline-2-carboxylate; 5-Guanidino-2-oxopentanoate; 5-D-Glutamyl-D-glutamyl-peptide; (2R,4S)-2,4-Diaminopentanoate; O-D-Alanyl-poly(ribitol phosphate); 1-Pyrroline-4-hydroxy-2-carboxylate; D-Alanyl-alanyl-poly(glycerolphosphate); (2R,5S)-2,5-Diaminohexanoate; N-Acetyl-D-phenylalanine; 2-Amino-5-oxohexanoate; Linatine; 2-Oxo-4-hydroxy-5-aminovalerate; Pyrrole-2-carboxylate; D-Histidine; Staphylopine; (2S)-2-Amino-4-{[(1R)-1-carboxy-2-(1H-imidazol-4-yl)ethyl]amino}butanoate; N-Acetyl-D-glutamate

## Related pathways
  Glycolysis / Gluconeogenesis; Citrate cycle (TCA cycle); Alanine, aspartate and glutamate metabolism; Glycine, serine and threonine metabolism; Cysteine and methionine metabolism; Lysine biosynthesis; Lysine degradation; Arginine and proline metabolism; Peptidoglycan biosynthesis; Pyruvate metabolism
